# Riboflavin metabolism - Caldinitratiruptor microaerophilus
KEGG pathway cmic00740
Organism: Caldinitratiruptor microaerophilus (Prokaryotes > Bacteria > Clostridia > Caldinitratiruptor)
Derived from the reference map by orthology, which does not show that the pathway is active here.
Class: Metabolism > Metabolism of cofactors and vitamins

Riboflavin biosynthesis, plants and bacteria, GTP => riboflavin/FMN/FAD (module M00125, partly present):
1) GTP => 2,5-Diamino-6-(5-phospho-D-ribosylamino)pyrimidin-4(3H)-one. GTP + 4 H2O <=> Formate + 2,5-Diamino-6-(5-phospho-D-ribosylamino)pyrimidin-4(3H)-one + 2 Orthophosphate (R00425, EC 3.5.4.25). Catalysed by 3,4-dihydroxy 2-butanone 4-phosphate synthase / GTP cyclohydrolase II: ribBA (caldi_00080).
2) 2,5-Diamino-6-(5-phospho-D-ribosylamino)pyrimidin-4(3H)-one => 5-Amino-6-(5'-phosphoribosylamino)uracil. 2,5-Diamino-6-(5-phospho-D-ribosylamino)pyrimidin-4(3H)-one + H2O <=> 5-Amino-6-(5'-phosphoribosylamino)uracil + Ammonia (R03459, EC 3.5.4.26). Catalysed by diaminohydroxyphosphoribosylaminopyrimidine deaminase / 5-amino-6-(5-phosphoribosylamino)uracil reductase: ribD (caldi_00100).
3) 5-Amino-6-(5'-phosphoribosylamino)uracil => 5-Amino-6-(5'-phospho-D-ribitylamino)uracil. 5-Amino-6-(5'-phospho-D-ribitylamino)uracil + NADP+ <=> 5-Amino-6-(5'-phosphoribosylamino)uracil + NADPH + H+ (R03458, EC 1.1.1.193). Catalysed by diaminohydroxyphosphoribosylaminopyrimidine deaminase / 5-amino-6-(5-phosphoribosylamino)uracil reductase: ribD.
4) 5-Amino-6-(5'-phospho-D-ribitylamino)uracil => 5-Amino-6-(1-D-ribitylamino)uracil. Reaction R07280. No gene is listed for this step.
5) New starting compound: D-Ribulose 5-phosphate => L-3,4-Dihydroxybutan-2-one 4-phosphate. D-Ribulose 5-phosphate <=> L-3,4-Dihydroxybutan-2-one 4-phosphate + Formate (R07281, EC 4.1.99.12). Catalysed by 3,4-dihydroxy 2-butanone 4-phosphate synthase / GTP cyclohydrolase II: ribBA.
6) 5-Amino-6-(1-D-ribitylamino)uracil + L-3,4-Dihydroxybutan-2-one 4-phosphate => 6,7-Dimethyl-8-(D-ribityl)lumazine. 5-Amino-6-(1-D-ribitylamino)uracil + L-3,4-Dihydroxybutan-2-one 4-phosphate <=> 6,7-Dimethyl-8-(D-ribityl)lumazine + 2 H2O + Orthophosphate (R04457, EC 2.5.1.78). Catalysed by 6,7-dimethyl-8-ribityllumazine synthase: ribH (caldi_00060).
7) 6,7-Dimethyl-8-(D-ribityl)lumazine => Riboflavin. 2 6,7-Dimethyl-8-(D-ribityl)lumazine <=> Riboflavin + 5-Amino-6-(1-D-ribitylamino)uracil (R00066, EC 2.5.1.9). Catalysed by riboflavin synthase: caldi_00090.
8) Riboflavin => FMN. ATP + Riboflavin <=> ADP + FMN (R00549, EC 2.7.1.26). Catalysed by riboflavin kinase / FMN adenylyltransferase: ribF (caldi_04970).
9) FMN => FAD. ATP + FMN <=> Diphosphate + FAD (R00161, EC 2.7.7.2). Catalysed by riboflavin kinase / FMN adenylyltransferase: ribF.

Further reactions:
- Dimethylallyl phosphate + Reduced FMN => Prenylated FMNH2. Dimethylallyl phosphate + Reduced FMN <=> Prenylated FMNH2 + Orthophosphate (R11225, EC 2.5.1.129). Catalysed by flavin prenyltransferase: caldi_03020.
- Dimethylallyl diphosphate => Dimethylallyl phosphate. Dimethylallyl diphosphate + H2O <=> Dimethylallyl phosphate + Orthophosphate (R12896, EC 3.6.1.-). Catalysed by ADP-ribose diphosphatase: caldi_10380.
- Prenol => Dimethylallyl phosphate. Prenol + ATP <=> Dimethylallyl phosphate + ADP (R12897, EC 2.7.1.-). Catalysed by hydroxyethylthiazole kinase: thiM (caldi_20530).

Compounds on the reference map, across all species:
FAD; GTP; FMN; D-Ribulose 5-phosphate; Dimethylallyl diphosphate; Riboflavin; Ribitol; Reduced riboflavin; 5-Amino-6-(5'-phosphoribosylamino)uracil; 2,5-Diamino-6-(5-phospho-D-ribosylamino)pyrimidin-4(3H)-one; FADH2; Prenol; Lumichrome; Reduced FMN; Dimethylbenzimidazole; 6,7-Dimethyl-8-(D-ribityl)lumazine; 5-Amino-6-(5'-phospho-D-ribitylamino)uracil; 5-Amino-6-(1-D-ribitylamino)uracil; 7-Hydroxy-6-methyl-8-ribityllumazine; L-3,4-Dihydroxybutan-2-one 4-phosphate; 2-Amino-5-formylamino-6-(5-phospho-D-ribosylamino)pyrimidin-4(3H)-one; 2,5-Diamino-6-(5-phospho-D-ribitylamino)pyrimidin-4(3H)-one; Dimethylallyl phosphate; Prenylated FMNH2

Related pathways:
- Pentose phosphate pathway; Pentose and glucuronate interconversions; Purine metabolism; Porphyrin metabolism; Terpenoid backbone biosynthesis
